Purine catabolism in Selenomonas infelix ATCC 43532
Subsystem of AGORA2 Selenomonas infelix ATCC 43532, a genome-scale metabolic model of Selenomonas infelix ATCC 43532, version 2.01. It holds 7 reactions and 3 genes.

1. 5aizc decarboxylase, EC 4.1.1.21
   5-amino-1-(5-phospho-D-ribosyl)imidazole-4-carboxylate + H+ → 5-amino-1-(5-phospho-D-ribosyl)imidazole + CO2  (cytosol)
   Genes: (HMPREF9334_RS02275 and unknown gene) or HMPREF9334_RS02275
   MetaNetX MNXR81638

2. Purine-Nucleoside Phosphorylase (Deoxyadenosine), EC 2.4.2.1
   2-deoxyadenosine + phosphate ⇌ 2-Deoxy-D-ribose 1-phosphate + Adenine  (cytosol)
   Genes: HMPREF9334_RS06885
   Rhea 27745; KEGG R02557; MetaNetX MNXR103344

3. Purine-Nucleoside Phosphorylase (Deoxyguanosine), EC 2.4.2.1, 2.4.2.4
   Deoxyguanosine + phosphate ⇌ 2-Deoxy-D-ribose 1-phosphate + Guanine  (cytosol)
   Genes: HMPREF9334_RS06885
   Rhea 27741; KEGG R01969; MetaNetX MNXR103346

4. Purine-Nucleoside Phosphorylase (Deoxyinosine), EC 2.4.2.1, 2.4.2.4
   Deoxyinosine + phosphate ⇌ 2-Deoxy-D-ribose 1-phosphate + Hypoxanthine  (cytosol)
   Genes: HMPREF9334_RS06885
   Rhea 27753; KEGG R02748; MetaNetX MNXR103348

5. Purine-Nucleoside Phosphorylase (Inosine), EC 2.4.2.1, 2.4.2.15
   Inosine + phosphate ⇌ Hypoxanthine + alpha-D-Ribose 1-phosphate  (cytosol)
   Genes: HMPREF9334_RS06885
   Rhea 27649; KEGG R01863; MetaNetX MNXR103347

6. Purine-Nucleoside Phosphorylase (Guanosine), EC 2.4.2.1, 2.4.2.15
   Guanosine + phosphate ⇌ Guanine + alpha-D-Ribose 1-phosphate  (cytosol)
   Genes: HMPREF9334_RS06885
   Rhea 13236; KEGG R02147; MetaNetX MNXR103345

7. Xanthine phosphoribosyltransferase, reversible, EC 2.4.2.22, 2.4.2.8
   Diphosphate + Xanthosine 5-phosphate ⇌ 5-Phospho-alpha-D-ribose 1-diphosphate + Xanthine  (cytosol)
   Genes: HMPREF9334_RS10770
   MetaNetX MNXR70076

Genes: HMPREF9334_RS02275, HMPREF9334_RS06885, HMPREF9334_RS10770